MapMan bin: Nutrient uptake > phosphorus assimilation > phosphate uptake > phosphate transporter (PHO1)
Species: Zea mays
Database: MapMan bin assignment (PLAZA 5.0)
Identifier: 25.3.2.2
Parent bin: Nutrient uptake > phosphorus assimilation > phosphate uptake

Genes assigned to this bin (4):
- LOC100382148 (uncharacterized LOC100382148)
- LOC103627883 (phosphate transporter PHO1-2)
- LOC103630022 (phosphate transporter PHO1-3)
- LOC103654129 (phosphate transporter PHO1-2)
